Glutathione biosynthesis in Gilliamella bombicola

Class: Sulfur metabolism. Proteins placed by automatic annotation (unreviewed entries).

Sub-pathway: glutathione from L-cysteine and L-glutamate
Step 1 of 2: glutamate--cysteine ligase (EC 6.3.2.2). Genes: gshA (GA0061081_102255, A0A1C4A686)
  L-cysteine + L-glutamate + ATP = gamma-L-glutamyl-L-cysteine + ADP + phosphate + H(+) [RHEA:13285]
Step 2 of 2: glutathione synthase (EC 6.3.2.3). Genes: gshB (GA0061081_1227, A0A1C4DRQ0)
  gamma-L-glutamyl-L-cysteine + glycine + ATP = glutathione + ADP + phosphate + H(+) [RHEA:13557]
